# Pnpla3
Organism: Mus musculus (translated from human by orthology)
Evidence: text mining, prediction, high-throughput screens or automatic expansion of pathway diagrams; not curated as such by hand
Identifier: E9QNZ9

Text-mined or predicted regulation:
1. Transcription factors without a cited paper, each regulates transcription of Pnpla3: Cebpa [ARACNe-GTEx, PAZAR, DoRothEA confidence D]; Ctcf, E2f1, Esr1, Fos, Foxa1, Gata3, Hnf4a, Mitf, Sox2, Tfap2c [PAZAR, DoRothEA confidence D]